Biotin biosynthesis II

Organism: Malus domestica
Source: Plant Reactome R-MDO-1119610; GO: biotin biosynthetic process (GO:0009102)

Inferred computationally, by protein orthology, from the curated rice pathway; names of forms and residue numbers follow that pathway's proteins.

Part of: Cofactor biosyntheses

Steps in order:

Step 1: 8-amino-7-oxononanoate synthase
Inputs: pimeloyl-CoA + L-Ala
Outputs: 7-keto-8-aminopelargonate + CO2 + CoA-SH
Compartment: cytosol
Catalyst: 8-amino-7-oxononanoate synthase, 8-amino-7-oxononanoate synthase activity (EC 2.3.1.47)
Where:
  L-Ala = L-alanine zwitterion
  7-keto-8-aminopelargonate = 8-amino-7-oxononanoic acid
  CoA-SH = coenzyme A(4-)
  8-amino-7-oxononanoate synthase = any of Homologues of aminotransferase (LOC_OS02G56300.1), MD12G0206900, Homologues of serine palmitoyltransferase 2 (LOC_OS11G31640.1)
  Homologues of aminotransferase (LOC_OS02G56300.1) = any of LOC103455938, LOC103441092
  Homologues of serine palmitoyltransferase 2 (LOC_OS11G31640.1) = any of LOC103442090, MD04G0133200, LOC103404143
Next: step 2

Step 2: adenosylmethionine--8-amino-7-oxononanoate aminotransferase
Inputs: 7-keto-8-aminopelargonate + AdoMet
Outputs: S-adenosyl-4-methylthio-2-oxobutanoate + 7,8-diaminopelargonate
Compartment: cytosol
Catalyst: adenosylmethionine--8-amino-7-oxononanoate transaminase, S-adenosyl-L-methionine:8-amino-7-oxononanoate transaminase activity (EC 2.6.1.62)
Where:
  AdoMet = S-adenosyl-L-methionine zwitterion
  S-adenosyl-4-methylthio-2-oxobutanoate = S-adenosyl-4-methylthio-2-oxobutanoic acid
  7,8-diaminopelargonate = 7,8-diaminononanoic acid
  adenosylmethionine--8-amino-7-oxononanoate transaminase = any of Homologues of aminotransferase (LOC_OS08G10510.1), Homologues of aminotransferase (LOC_OS05G39770.1), Homologues of aminotransferase (LOC_OS03G44150), MD13G0227800
  Homologues of aminotransferase (LOC_OS08G10510.1) = any of MD17G0112900, GABA-T2
  Homologues of aminotransferase (LOC_OS05G39770.1) = any of LOC103433731, LOC103450725
  Homologues of aminotransferase (LOC_OS03G44150) = any of LOC103419767, MD10G0218000

Step 3: biotin synthase
Inputs: a sulfurated sulfur donor + a sulfur donor + dethiobiotin
Outputs: an unsulfurated sulfur acceptor + 9-mercaptodethiobiotin
Compartment: cytosol
Catalyst: LOC103435437, biotin synthase activity (EC 2.8.1.6)
Next: step 4

Step 4: biotin synthase
Inputs: 9-mercaptodethiobiotin
Outputs: Btn
Compartment: cytosol
Catalyst: LOC103435437, biotin synthase activity (EC 2.8.1.6)
Where:
  Btn = biotin

Members (14): GABA-T2, LOC103404143, LOC103419767, LOC103433731, LOC103435437, LOC103441092, LOC103442090, LOC103450725, LOC103455938, MD04G0133200, MD10G0218000, MD12G0206900, MD13G0227800, MD17G0112900